Pathway: Streptomycin biosynthesis - Neisseria weaveri
KEGG pathway nwe00521
Organism: Neisseria weaveri (Prokaryotes > Bacteria > Betaproteobacteria > Neisseria)
Projected from a reference pathway through KEGG orthologs, so not all of it need apply to this organism.
Class: Metabolism > Biosynthesis of other secondary metabolites

dTDP-L-Rha biosynthesis, Glc-1P => dTDP-L-Rha (module M00793, complete in this genome)
Step 1: D-Glucose 1-phosphate => dTDP-glucose. dTTP + D-Glucose 1-phosphate <=> Diphosphate + dTDP-glucose (R02328, EC 2.7.7.24). Catalysed by glucose-1-phosphate thymidylyltransferase: rfbA (SAMEA3174300_1175).
Step 2: dTDP-glucose => dTDP-4-oxo-6-deoxy-D-glucose. dTDP-glucose <=> dTDP-4-oxo-6-deoxy-D-glucose + H2O (R06513, EC 4.2.1.46). Catalysed by dTDP-glucose 4,6-dehydratase: rfbB1 (SAMEA3174300_1176).
Step 3: dTDP-4-oxo-6-deoxy-D-glucose <=> dTDP-4-dehydro-beta-L-rhamnose (R06514, EC 5.1.3.13). Catalysed by dTDP-4-dehydrorhamnose 3,5-epimerase: rmlC (SAMEA3174300_1174).
Step 4: dTDP-4-dehydro-beta-L-rhamnose => dTDP-L-rhamnose. dTDP-L-rhamnose + NADP+ <=> dTDP-4-dehydro-beta-L-rhamnose + NADPH + H+ (R02777, EC 1.1.1.133). Catalysed by dTDP-4-dehydrorhamnose reductase: rfbD (SAMEA3174300_1111).

Further reactions
  D-Glucose 1-phosphate <=> D-Glucose 6-phosphate (R08639, EC 5.4.2.2). Catalysed by phosphomannomutase / phosphoglucomutase: algC (SAMEA3174300_0446).
  1D-myo-Inositol 3-phosphate => myo-Inositol. 1D-myo-Inositol 3-phosphate + H2O <=> myo-Inositol + Orthophosphate (R01187, EC 3.1.3.25). Catalysed by myo-inositol-1(or 4)-monophosphatase: suhB_1 (SAMEA3174300_1137), suhB_2 (SAMEA3174300_2052).
  D-Glucose => D-Glucose 6-phosphate. ATP + D-Glucose <=> ADP + D-Glucose 6-phosphate (R00299, EC 2.7.1.2). Catalysed by glucokinase: glk (SAMEA3174300_0209).

Modules complete in this genome
  dTDP-L-Rha biosynthesis, Glc-1P => dTDP-L-Rha (M00793)
